Pathway: Citrate cycle (TCA cycle) - Sporisorium graminicola
KEGG pathway sgra00020
Organism: Sporisorium graminicola (Eukaryotes > Fungi > Basidiomycetes > Ustilaginomycetes)
The steps and any description are KEGG's general ones. This genome's genes are matched to them by orthology.
Class: Metabolism > Carbohydrate metabolism

Citrate cycle, second carbon oxidation, 2-oxoglutarate => oxaloacetate (module M00011, complete in this genome)
Step 1: 2-Oxoglutarate + Enzyme N6-(lipoyl)lysine => [Dihydrolipoyllysine-residue succinyltransferase] S-succinyldihydrolipoyllysine. 2-Oxoglutarate + Thiamin diphosphate <=> 3-Carboxy-1-hydroxypropyl-ThPP + CO2 (R00621, EC 1.2.4.2). Catalysed by 2-oxoglutarate dehydrogenase E1 component: EX895_002405. Then: 3-Carboxy-1-hydroxypropyl-ThPP + Enzyme N6-(lipoyl)lysine <=> [Dihydrolipoyllysine-residue succinyltransferase] S-succinyldihydrolipoyllysine + Thiamin diphosphate (R03316, EC 1.2.4.2). Catalysed by 2-oxoglutarate dehydrogenase E1 component: EX895_002405. Alternatively: 2-Oxoglutarate + Enzyme N6-(lipoyl)lysine <=> [Dihydrolipoyllysine-residue succinyltransferase] S-succinyldihydrolipoyllysine + CO2 (R01700, EC 1.2.4.2). Catalysed by 2-oxoglutarate dehydrogenase E1 component: EX895_002405.
Step 2: [Dihydrolipoyllysine-residue succinyltransferase] S-succinyldihydrolipoyllysine <=> Succinyl-CoA + Enzyme N6-(dihydrolipoyl)lysine. Succinyl-CoA + Enzyme N6-(dihydrolipoyl)lysine <=> CoA + [Dihydrolipoyllysine-residue succinyltransferase] S-succinyldihydrolipoyllysine (R02570, EC 2.3.1.61). Catalysed by 2-oxoglutarate dehydrogenase E2 component (dihydrolipoamide succinyltransferase): EX895_004315.
Step 3: Enzyme N6-(dihydrolipoyl)lysine <=> Enzyme N6-(lipoyl)lysine. Enzyme N6-(dihydrolipoyl)lysine + NAD+ <=> Enzyme N6-(lipoyl)lysine + NADH + H+ (R07618, EC 1.8.1.4). Catalysed by dihydrolipoyl dehydrogenase: EX895_004792.
Step 4: Succinyl-CoA <=> Succinate. GTP + Succinate + CoA <=> GDP + Orthophosphate + Succinyl-CoA (R00432, EC 6.2.1.4). Catalysed by succinyl-CoA synthetase alpha subunit: EX895_003988, EX895_004467; succinyl-CoA synthetase beta subunit: EX895_000594, EX895_003989. Alternatively: ITP + Succinate + CoA <=> IDP + Orthophosphate + Succinyl-CoA (R00727, EC 6.2.1.4). Catalysed by succinyl-CoA synthetase alpha subunit: EX895_003988, EX895_004467; succinyl-CoA synthetase beta subunit: EX895_000594, EX895_003989.
Step 5: Succinate <=> Fumarate. Quinone + Succinate <=> Hydroquinone + Fumarate (R02164, EC 1.3.5.1). Catalysed by succinate dehydrogenase (ubiquinone) flavoprotein subunit: EX895_006026; succinate dehydrogenase (ubiquinone) iron-sulfur subunit: EX895_006362; succinate dehydrogenase (ubiquinone) cytochrome b560 subunit: EX895_001436; succinate dehydrogenase (ubiquinone) membrane anchor subunit: EX895_001275.
Step 6: Fumarate <=> (S)-Malate. (S)-Malate <=> Fumarate + H2O (R01082, EC 4.2.1.2). Catalysed by fumarate hydratase, class II: EX895_001023.
Step 7: (S)-Malate <=> Oxaloacetate. (S)-Malate + NAD+ <=> Oxaloacetate + NADH + H+ (R00342, EC 1.1.1.37). Catalysed by malate dehydrogenase: EX895_000631, EX895_005748.

Pyruvate oxidation, pyruvate => acetyl-CoA (module M00307, complete in this genome)
Step 1: Pyruvate + Thiamin diphosphate => 2-(alpha-Hydroxyethyl)thiamine diphosphate. Pyruvate + Thiamin diphosphate <=> 2-(alpha-Hydroxyethyl)thiamine diphosphate + CO2 (R00014, EC 1.2.4.1). Catalysed by pyruvate dehydrogenase E1 component subunit alpha: EX895_001284; pyruvate dehydrogenase E1 component subunit beta: EX895_003583.
Step 2: 2-(alpha-Hydroxyethyl)thiamine diphosphate + Enzyme N6-(lipoyl)lysine <=> [Dihydrolipoyllysine-residue acetyltransferase] S-acetyldihydrolipoyllysine + Thiamin diphosphate (R03270, EC 1.2.4.1). Catalysed by pyruvate dehydrogenase E1 component subunit alpha: EX895_001284; pyruvate dehydrogenase E1 component subunit beta: EX895_003583.
Step 3: [Dihydrolipoyllysine-residue acetyltransferase] S-acetyldihydrolipoyllysine <=> Acetyl-CoA + Enzyme N6-(dihydrolipoyl)lysine. Acetyl-CoA + Enzyme N6-(dihydrolipoyl)lysine <=> CoA + [Dihydrolipoyllysine-residue acetyltransferase] S-acetyldihydrolipoyllysine (R02569, EC 2.3.1.12). Catalysed by pyruvate dehydrogenase E2 component (dihydrolipoyllysine-residue acetyltransferase): EX895_000817.
* Alternative to steps 1-3: Pyruvate => Acetyl-CoA. Pyruvate + CoA + NAD+ <=> Acetyl-CoA + CO2 + NADH + H+ (R00209, EC 1.2.1.104). Catalysed by pyruvate dehydrogenase E1 component subunit alpha: EX895_001284; pyruvate dehydrogenase E1 component subunit beta: EX895_003583; dihydrolipoyl dehydrogenase: EX895_004792; pyruvate dehydrogenase E2 component (dihydrolipoyllysine-residue acetyltransferase): EX895_000817.
Step 4: Enzyme N6-(dihydrolipoyl)lysine <=> Enzyme N6-(lipoyl)lysine. Reaction R07618 (EX895_004792), as in step 3 of module M00011.

Citrate cycle (TCA cycle, Krebs cycle) (module M00009, partly present)
Step 1: Acetyl-CoA + Oxaloacetate <=> Citrate. Citrate + CoA <=> Acetyl-CoA + H2O + Oxaloacetate (R00351, EC 2.3.3.5). Catalysed by 2-methylcitrate synthase: EX895_004421.
Step 2: Citrate <=> Isocitrate. Citrate <=> cis-Aconitate + H2O (R01325, EC 4.2.1.3). Catalysed by aconitate hydratase: EX895_001781. Then: Isocitrate <=> cis-Aconitate + H2O (R01900, EC 4.2.1.3). Catalysed by aconitate hydratase: EX895_001781. Alternatively: Citrate <=> Isocitrate (R01324, EC 4.2.1.3). Catalysed by aconitate hydratase: EX895_001781.
Step 3: Isocitrate => 2-Oxoglutarate. Isocitrate + NADP+ <=> Oxalosuccinate + NADPH + H+ (R01899, EC 1.1.1.42). Catalysed by isocitrate dehydrogenase: EX895_003588. Then: Oxalosuccinate <=> 2-Oxoglutarate + CO2 (R00268, EC 1.1.1.42). Catalysed by isocitrate dehydrogenase: EX895_003588. Alternatively: Isocitrate + NADP+ <=> 2-Oxoglutarate + CO2 + NADPH + H+ (R00267, EC 1.1.1.42). Catalysed by isocitrate dehydrogenase: EX895_003588. Alternatively: Isocitrate + NAD+ <=> 2-Oxoglutarate + CO2 + NADH + H+ (R00709, EC 1.1.1.41). Catalysed by isocitrate dehydrogenase (NAD+): EX895_001699, EX895_001700.
Step 4: 2-Oxoglutarate + Enzyme N6-(lipoyl)lysine => [Dihydrolipoyllysine-residue succinyltransferase] S-succinyldihydrolipoyllysine. Reaction R00621 (EX895_002405), as in step 1 of module M00011. Then: Reaction R03316 (EX895_002405), as in step 1 of module M00011. Alternatively: Reaction R01700 (EX895_002405), as in step 1 of module M00011.
Step 5: [Dihydrolipoyllysine-residue succinyltransferase] S-succinyldihydrolipoyllysine <=> Succinyl-CoA + Enzyme N6-(dihydrolipoyl)lysine. Reaction R02570 (EX895_004315), as in step 2 of module M00011.
Step 6: Enzyme N6-(dihydrolipoyl)lysine <=> Enzyme N6-(lipoyl)lysine. Reaction R07618 (EX895_004792), as in step 3 of module M00011.
Step 7: Succinyl-CoA <=> Succinate. Reaction R00432 (EX895_003988, EX895_004467, EX895_000594, EX895_003989), as in step 4 of module M00011. Alternatively: Reaction R00727 (EX895_003988, EX895_004467, EX895_000594, EX895_003989), as in step 4 of module M00011.
Step 8: Succinate <=> Fumarate. Reaction R02164 (EX895_006026, EX895_006362, EX895_001436, EX895_001275), as in step 5 of module M00011.
Step 9: Fumarate <=> (S)-Malate. Reaction R01082 (EX895_001023), as in step 6 of module M00011.
Step 10: (S)-Malate <=> Oxaloacetate. Reaction R00342 (EX895_000631, EX895_005748), as in step 7 of module M00011.

Further reactions
* Acetyl-CoA + Oxaloacetate <=> Citrate. ATP + Citrate + CoA <=> ADP + Orthophosphate + Acetyl-CoA + Oxaloacetate (R00352, EC 2.3.3.8). Catalysed by ATP citrate (pro-S)-lyase: EX895_006195.
* Oxaloacetate => Phosphoenolpyruvate. ATP + Oxaloacetate <=> ADP + Phosphoenolpyruvate + CO2 (R00341, EC 4.1.1.49). Catalysed by phosphoenolpyruvate carboxykinase (ATP): EX895_004527.
* Pyruvate => Oxaloacetate. ATP + Pyruvate + HCO3- <=> ADP + Orthophosphate + Oxaloacetate (R00344, EC 6.4.1.1). Catalysed by pyruvate carboxylase: EX895_006104.

Modules complete in this genome
* Citrate cycle, second carbon oxidation, 2-oxoglutarate => oxaloacetate (M00011)
* Gluconeogenesis, oxaloacetate => fructose-6P (M00003)
* Pyruvate oxidation, pyruvate => acetyl-CoA (M00307)
